ORUFI12G03660 targets
Oryza rufipogon, PlantRegMap

Method: promoter scan with the factor's binding motif, no further support

Genes with the motif in their promoter (442):
EPlORUG00000000071, EPlORUG00000000542, EPlORUG00000000635, EPlORUG00000000648, EPlORUG00000001723, EPlORUG00000001725, EPlORUG00000001728, EPlORUG00000001734, EPlORUG00000001736, EPlORUG00000001738, EPlORUG00000001739, EPlORUG00000001742, EPlORUG00000001744, EPlORUG00000001753, EPlORUG00000001770, EPlORUG00000001771, EPlORUG00000001773, EPlORUG00000001787, EPlORUG00000001799, EPlORUG00000001809, EPlORUG00000001811, EPlORUG00000001830, EPlORUG00000001834, EPlORUG00000001837, EPlORUG00000001839,
EPlORUG00000002347, EPlORUG00000002603, EPlORUG00000002850, ORUFI01G03090, ORUFI01G03720, ORUFI01G04210, ORUFI01G05480, ORUFI01G06120, ORUFI01G06630, ORUFI01G08290, ORUFI01G08900, ORUFI01G09730, ORUFI01G10450, ORUFI01G14390, ORUFI01G15460, ORUFI01G15730, ORUFI01G15810, ORUFI01G16960, ORUFI01G17900, ORUFI01G18110, ORUFI01G19650, ORUFI01G19660, ORUFI01G20600, ORUFI01G21370, ORUFI01G23020,
ORUFI01G24010, ORUFI01G25030, ORUFI01G25530, ORUFI01G25790, ORUFI01G25830, ORUFI01G26250, ORUFI01G26260, ORUFI01G28790, ORUFI01G31230, ORUFI01G31450, ORUFI01G32690, ORUFI01G36850, ORUFI01G38150, ORUFI01G38770, ORUFI01G39250, ORUFI01G39370, ORUFI01G39740, ORUFI01G39910, ORUFI01G42940, ORUFI01G44470, ORUFI01G44770, ORUFI01G44780, ORUFI01G45010, ORUFI01G46350, ORUFI01G46360,
ORUFI01G48450, ORUFI01G48620, ORUFI02G01510, ORUFI02G02230, ORUFI02G02650, ORUFI02G02660, ORUFI02G02750, ORUFI02G06310, ORUFI02G06930, ORUFI02G07430, ORUFI02G08050, ORUFI02G08100, ORUFI02G10980, ORUFI02G11130, ORUFI02G11410, ORUFI02G11660, ORUFI02G12080, ORUFI02G15540, ORUFI02G16820, ORUFI02G17340, ORUFI02G18970, ORUFI02G19790, ORUFI02G20600, ORUFI02G21760, ORUFI02G24690,
ORUFI02G25460, ORUFI02G26800, ORUFI02G29590, ORUFI02G29600, ORUFI02G31110, ORUFI02G31380, ORUFI02G32310, ORUFI02G33210, ORUFI02G33970, ORUFI02G34730, ORUFI02G34740, ORUFI02G35550, ORUFI02G38220, ORUFI02G38760, ORUFI03G00410, ORUFI03G01670, ORUFI03G03120, ORUFI03G04300, ORUFI03G04700, ORUFI03G08530, ORUFI03G09280, ORUFI03G10470, ORUFI03G12120, ORUFI03G13320, ORUFI03G14160,
ORUFI03G15510, ORUFI03G17230, ORUFI03G17240, ORUFI03G17340, ORUFI03G17360, ORUFI03G17550, ORUFI03G17800, ORUFI03G18020, ORUFI03G18560, ORUFI03G19640, ORUFI03G19810, ORUFI03G20060, ORUFI03G21820, ORUFI03G21830, ORUFI03G25050, ORUFI03G25240, ORUFI03G25810, ORUFI03G26010, ORUFI03G26410, ORUFI03G26800, ORUFI03G27100, ORUFI03G27160, ORUFI03G28180, ORUFI03G28290, ORUFI03G28720,
ORUFI03G28960, ORUFI03G29250, ORUFI03G30090, ORUFI03G30120, ORUFI03G30540, ORUFI03G30910, ORUFI03G31990, ORUFI03G32440, ORUFI03G33940, ORUFI03G34640, ORUFI03G35170, ORUFI03G36140, ORUFI03G37730, ORUFI03G40450, ORUFI03G40610, ORUFI03G40950, ORUFI03G41410, ORUFI03G41700, ORUFI03G42460, ORUFI03G42510, ORUFI03G42520, ORUFI04G00370, ORUFI04G03410, ORUFI04G04350, ORUFI04G05450,
ORUFI04G05930, ORUFI04G07000, ORUFI04G07080, ORUFI04G08140, ORUFI04G08220, ORUFI04G08830, ORUFI04G09340, ORUFI04G09740, ORUFI04G10440, ORUFI04G13030, ORUFI04G15350, ORUFI04G15730, ORUFI04G16570, ORUFI04G16600, ORUFI04G17210, ORUFI04G17410, ORUFI04G17460, ORUFI04G18370, ORUFI04G18730, ORUFI04G18890, ORUFI04G18900, ORUFI04G20890, ORUFI04G23790, ORUFI04G25510, ORUFI04G26690,
ORUFI04G26980, ORUFI04G27310, ORUFI04G28160, ORUFI04G28510, ORUFI04G28600, ORUFI04G31540, ORUFI04G31660, ORUFI05G00590, ORUFI05G01540, ORUFI05G01670, ORUFI05G03840, ORUFI05G05780, ORUFI05G05800, ORUFI05G06440, ORUFI05G06540, ORUFI05G06800, ORUFI05G07180, ORUFI05G08120, ORUFI05G10160, ORUFI05G11850, ORUFI05G12330, ORUFI05G12840, ORUFI05G12850, ORUFI05G13450, ORUFI05G13490,
ORUFI05G13560, ORUFI05G13700, ORUFI05G13730, ORUFI05G14390, ORUFI05G14990, ORUFI05G19010, ORUFI05G20330, ORUFI05G22240, ORUFI05G23590, ORUFI05G23690, ORUFI05G25050, ORUFI05G25060, ORUFI05G25330, ORUFI05G26170, ORUFI05G27440, ORUFI05G27540, ORUFI05G27720, ORUFI06G00710, ORUFI06G00860, ORUFI06G01270, ORUFI06G02680, ORUFI06G02750, ORUFI06G03710, ORUFI06G03720, ORUFI06G03770,
ORUFI06G04030, ORUFI06G04060, ORUFI06G04110, ORUFI06G04140, ORUFI06G04720, ORUFI06G04750, ORUFI06G04780, ORUFI06G04790, ORUFI06G04890, ORUFI06G04900, ORUFI06G05700, ORUFI06G05850, ORUFI06G06950, ORUFI06G07450, ORUFI06G08110, ORUFI06G09920, ORUFI06G11950, ORUFI06G12350, ORUFI06G13510, ORUFI06G13670, ORUFI06G13840, ORUFI06G14560, ORUFI06G15100, ORUFI06G15370, ORUFI06G19150,
ORUFI06G19890, ORUFI06G20210, ORUFI06G24960, ORUFI06G24970, ORUFI06G28160, ORUFI06G29370, ORUFI07G01230, ORUFI07G01850, ORUFI07G02910, ORUFI07G03590, ORUFI07G05300, ORUFI07G05440, ORUFI07G05750, ORUFI07G06740, ORUFI07G07050, ORUFI07G07760, ORUFI07G07850, ORUFI07G07860, ORUFI07G08110, ORUFI07G08520, ORUFI07G08610, ORUFI07G09010, ORUFI07G09830, ORUFI07G11590, ORUFI07G13090,
ORUFI07G13340, ORUFI07G13350, ORUFI07G14300, ORUFI07G15100, ORUFI07G15110, ORUFI07G16320, ORUFI07G16570, ORUFI07G16580, ORUFI07G18370, ORUFI07G18590, ORUFI07G18620, ORUFI07G19860, ORUFI07G21680, ORUFI07G21940, ORUFI07G23670, ORUFI07G23710, ORUFI07G24000, ORUFI07G24500, ORUFI07G25340, ORUFI07G25480, ORUFI07G26150, ORUFI07G26680, ORUFI07G28110, ORUFI08G00960, ORUFI08G01360,
ORUFI08G03990, ORUFI08G04000, ORUFI08G08280, ORUFI08G14050, ORUFI08G15440, ORUFI08G17240, ORUFI08G19100, ORUFI08G20040, ORUFI08G20800, ORUFI08G20810, ORUFI08G23230, ORUFI08G23340, ORUFI08G24180, ORUFI08G25190, ORUFI08G25280, ORUFI09G00950, ORUFI09G01530, ORUFI09G01930, ORUFI09G02500, ORUFI09G02700, ORUFI09G03710, ORUFI09G04440, ORUFI09G05280, ORUFI09G06590, ORUFI09G08190,
ORUFI09G09360, ORUFI09G10360, ORUFI09G12070, ORUFI09G14880, ORUFI09G19050, ORUFI09G19290, ORUFI09G19380, ORUFI09G20220, ORUFI10G01340, ORUFI10G01700, ORUFI10G02190, ORUFI10G02580, ORUFI10G04620, ORUFI10G06690, ORUFI10G08680, ORUFI10G08720, ORUFI10G09920, ORUFI10G10760, ORUFI10G11920, ORUFI10G11930, ORUFI10G12280, ORUFI10G13420, ORUFI10G13950, ORUFI10G14830, ORUFI10G15830,
ORUFI10G16160, ORUFI10G16700, ORUFI10G16710, ORUFI10G16920, ORUFI10G16930, ORUFI10G17410, ORUFI10G17550, ORUFI10G18190, ORUFI10G20940, ORUFI11G00380, ORUFI11G02410, ORUFI11G03360, ORUFI11G05080, ORUFI11G05170, ORUFI11G07470, ORUFI11G11160, ORUFI11G11170, ORUFI11G12260, ORUFI11G12900, ORUFI11G16260, ORUFI11G16620, ORUFI11G16630, ORUFI11G18580, ORUFI11G19100, ORUFI11G19360,
ORUFI11G20290, ORUFI11G20400, ORUFI11G21190, ORUFI11G21580, ORUFI11G22030, ORUFI11G22300, ORUFI11G22310, ORUFI11G23460, ORUFI11G23700, ORUFI11G23990, ORUFI11G24070, ORUFI11G24630, ORUFI12G00660, ORUFI12G00700, ORUFI12G05020, ORUFI12G05030, ORUFI12G05260, ORUFI12G06490, ORUFI12G06630, ORUFI12G07080, ORUFI12G09180, ORUFI12G09220, ORUFI12G09240, ORUFI12G09960, ORUFI12G10160,
ORUFI12G10650, ORUFI12G11040, ORUFI12G11460, ORUFI12G12570, ORUFI12G13270, ORUFI12G14350, ORUFI12G14380, ORUFI12G14480, ORUFI12G14490, ORUFI12G15560, ORUFI12G15900, ORUFI12G17670, ORUFI12G17680, ORUFI12G18700, ORUFI12G19560, ORUFI12G20750, ORUFI12G21230
